Organism: Oropetium thomaeum
Source: MapMan bin assignment (PLAZA 5.0)

Hibernation-promoting factor (1):
Ot_Chr4_g23592

Biogenesis factor (1):
Ot_Chr5_g05181

Biogenesis factor (1):
Ot_Chr5_gn35926

Biogenesis factor (1):
Ot_Chr6_g08824

Biogenesis factor (1):
Ot_Chr1_g02754

Biogenesis factor (1):
Ot_Chr10_g17071

Biogenesis GTPase (1):
Ot_Chr5_g05022

MapMan bin: Protein biosynthesis > organelle machinery > plastidial ribosome > plastidial ribosome-associated proteins
Identifier: 17.7.2.3
Parent bin: Protein biosynthesis > organelle machinery > plastidial ribosome
Child terms with annotated genes: Protein biosynthesis > organelle machinery > plastidial ribosome > plastidial ribosome-associated proteins > hibernation-promoting factor (PSRP1) (1); Protein biosynthesis > organelle machinery > plastidial ribosome > plastidial ribosome-associated proteins > ribosome biogenesis factor (PAC) (1); Protein biosynthesis > organelle machinery > plastidial ribosome > plastidial ribosome-associated proteins > ribosome biogenesis factor (CRASS) (1); Protein biosynthesis > organelle machinery > plastidial ribosome > plastidial ribosome-associated proteins > ribosome biogenesis factor (RsgA) (1); Protein biosynthesis > organelle machinery > plastidial ribosome > plastidial ribosome-associated proteins > ribosome biogenesis factor (CGL20) (1); Protein biosynthesis > organelle machinery > plastidial ribosome > plastidial ribosome-associated proteins > ribosome biogenesis factor (RBF1) (1); Protein biosynthesis > organelle machinery > plastidial ribosome > plastidial ribosome-associated proteins > ribosome biogenesis GTPase (RgbA) (1)
